One subsystem of EMBL GEMs Massilia namucuonensis CGMCC 1 11014, a genome-scale metabolic model of Massilia namucuonensis CGMCC 1 11014: 16 reactions and 20 genes.
The model file names no subsystems; reactions are grouped by the subsystem or pathway that their identifiers have in BiGG, VMH, KEGG or MetaCyc, so a group may be only a fragment of its pathway.

1. Allantoate amidinohydrolase  reversible, EC 3.5.3.4
   Allantoate + H2O <=> (-)-Ureidoglycolate + Urea  (cytosol)
   Genes: WP_093557830.1

2. Phosphoribosylpyrophosphate synthetase, EC 2.7.6.1
   ATP + Alpha-D-Ribose 5-phosphate <=> AMP + H+ + 5-Phospho-alpha-D-ribose 1-diphosphate  (cytosol)
   Genes: WP_093556868.1

3. ATP phosphoribosyltransferase, EC 2.4.2.17
   ATP + 5-Phospho-alpha-D-ribose 1-diphosphate => Diphosphate + 1-(5-Phosphoribosyl)-ATP  (cytosol)
   Genes: WP_093557586.1

4. Phosphoribosyl-ATP pyrophosphatase, EC 3.6.1.31
   H2O + 1-(5-Phosphoribosyl)-ATP => H+ + Diphosphate + 1-(5-Phosphoribosyl)-AMP  (cytosol)
   Genes: WP_093557594.1

5. Phosphoribosyl-AMP cyclohydrolase, EC 3.5.4.19
   H2O + 1-(5-Phosphoribosyl)-AMP => 1-(5-Phosphoribosyl)-5-[(5-phosphoribosylamino)methylideneamino]imidazole-4-carboxamide  (cytosol)
   Genes: WP_093557654.1

6. 1-(5-phosphoribosyl)-5-[(5-phosphoribosylamino)methylideneamino)imidazole-4-carboxamide isomerase, EC 5.3.1.16
   1-(5-Phosphoribosyl)-5-[(5-phosphoribosylamino)methylideneamino]imidazole-4-carboxamide <=> 5-[(5-phospho-1-deoxyribulos-1-ylamino)methylideneamino]-1-(5-phosphoribosyl)imidazole-4-carboxamide  (cytosol)
   Genes: WP_093557592.1

7. Imidazole-glycerol-3-phosphate synthase, EC 4.1.3.-
   L-Glutamine + 5-[(5-phospho-1-deoxyribulos-1-ylamino)methylideneamino]-1-(5-phosphoribosyl)imidazole-4-carboxamide => 5-Amino-1-(5-Phospho-D-ribosyl)imidazole-4-carboxamide + D-erythro-1-(Imidazol-4-yl)glycerol 3-phosphate + L-Glutamate + H+  (cytosol)
   Genes: WP_093557591.1 and WP_093557593.1

8. Imidazoleglycerol-phosphate dehydratase, EC 4.2.1.19
   D-erythro-1-(Imidazol-4-yl)glycerol 3-phosphate => H2O + 3-(Imidazol-4-yl)-2-oxopropyl phosphate  (cytosol)
   Genes: WP_093557590.1

9. Histidinol-phosphate transaminase, EC 2.6.1.9
   L-Glutamate + 3-(Imidazol-4-yl)-2-oxopropyl phosphate => 2-Oxoglutarate + L-Histidinol phosphate  (cytosol)
   Genes: WP_093560479.1

10. Histidinol-phosphatase, EC 3.1.3.15
   H2O + L-Histidinol phosphate => L-Histidinol + Phosphate  (cytosol)
   Genes: WP_093558467.1

11. Histidinol dehydrogenase, EC 1.1.1.23
   H2O + L-Histidinol + 2 NAD+ => 3 H+ + L-Histidine + 2 NADH  (cytosol)
   Genes: WP_093557587.1

12. Histidase r, EC 4.3.1.3
   L-Histidine => Ammonium + Urocanate  (cytosol)
   Genes: WP_093555749.1 or WP_093556422.1 or WP_093556700.1

13. Urocanase, EC 4.2.1.49
   H2O + Urocanate => 4-Imidazolone-5-propanoate  (cytosol)
   Genes: WP_093556421.1

14. Imidazolonepropionase, EC 3.5.2.7
   H2O + 4-Imidazolone-5-propanoate => H+ + N-Formimidoyl-L-glutamate  (cytosol)
   Genes: WP_093554356.1 or WP_093556426.1

15. FORGLUIH, EC 3.5.3.13
   2 H+ + H2O + N-Formimidoyl-L-glutamate => Ammonia + N-Formyl-L-glutamate  (cytosol)
   Genes: WP_093556424.1

16. N-Formyl-L-glutamate amidohydrolase, EC 3.5.1.68
   H2O + N-Formyl-L-glutamate => Formate + L-Glutamate + 2 H+  (cytosol)
   Genes: WP_093556423.1

Subsystem: Histidine metabolism